phaeogem Pelvetia canaliculata: cardiolipin biosynthesis II
Organism: Pelvetia canaliculata
3 reactions and 9 genes.

1. 3-phosphatidyl-1'-glycerol-3'-phosphate synthase (PHOSPHAGLYPSYN-RXN)
   a CDP-diacylglycerol + sn-glycerol 3-phosphate → CMP + a phosphatidylglycerophosphate + H+  (cytosol)
   Genes: (P_canaliculata_contig2_10033_1) or (P_canaliculata_contig19982_9995_1) or (P_canaliculata_contig14121_5305_1) or (P_canaliculata_contig66428_20059_1)

2. PGP phosphatase (PGPPHOSPHA-RXN)
   a phosphatidylglycerophosphate + H2O → a phosphatidylglycerol + phosphate  (cytosol)
   Genes: (P_canaliculata_contig18451_9313_1) or (P_canaliculata_contig21078_10477_1) or (P_canaliculata_contig362_14989_1) or (P_canaliculata_contig83973_22205_1)

3. RXN-8141
   a CDP-diacylglycerol + a phosphatidylglycerol → a cardiolipin + CMP + H+  (cytosol)
   Genes: (P_canaliculata_contig11670_2171_1) or (P_canaliculata_contig19982_9995_1)

Genes: P_canaliculata_contig18451_9313_1, P_canaliculata_contig21078_10477_1, P_canaliculata_contig362_14989_1, P_canaliculata_contig83973_22205_1, P_canaliculata_contig2_10033_1, P_canaliculata_contig19982_9995_1, P_canaliculata_contig14121_5305_1, P_canaliculata_contig66428_20059_1, P_canaliculata_contig11670_2171_1